# Porphyrin metabolism - Pseudoalteromonas shioyasakiensis
KEGG pathway psho00860
Organism: Pseudoalteromonas shioyasakiensis (Prokaryotes > Bacteria > other Gammaproteobacteria > Pseudoalteromonas)
The steps and any description are KEGG's general ones. This genome's genes are matched to them by orthology.
Class: Metabolism > Metabolism of cofactors and vitamins

[Heme biosynthesis, plants and bacteria, glutamate => heme (module M00121, partly present)]
(1) L-Glutamate => L-Glutamyl-tRNA(Glu). Reaction R05578. No gene is listed for this step.
(2) L-Glutamyl-tRNA(Glu) => (S)-4-Amino-5-oxopentanoate. L-Glutamyl-tRNA(Glu) + NADPH + H+ <=> (S)-4-Amino-5-oxopentanoate + tRNA(Glu) + NADP+ (R04109, EC 1.2.1.70). Catalysed by glutamyl-tRNA reductase: hemA (KQ246_07865).
(3) (S)-4-Amino-5-oxopentanoate => 5-Aminolevulinate. Reaction R02272. No gene is listed for this step.
(4) 5-Aminolevulinate => Porphobilinogen. 2 5-Aminolevulinate <=> Porphobilinogen + 2 H2O (R00036, EC 4.2.1.24). Catalysed by porphobilinogen synthase: hemB (KQ246_13605).
(5) Porphobilinogen => Hydroxymethylbilane. 4 Porphobilinogen + H2O <=> Hydroxymethylbilane + 4 Ammonia (R00084, EC 2.5.1.61). Catalysed by hydroxymethylbilane synthase: hemC (KQ246_14920).
(6) Hydroxymethylbilane => Uroporphyrinogen III. Hydroxymethylbilane <=> Uroporphyrinogen III + H2O (R03165, EC 4.2.1.75). Catalysed by uroporphyrinogen III methyltransferase / synthase: KQ246_14925.
(7) Uroporphyrinogen III => Coproporphyrinogen III. Uroporphyrinogen III <=> Coproporphyrinogen III + 4 CO2 (R03197, EC 4.1.1.37). Catalysed by uroporphyrinogen decarboxylase: hemE (KQ246_13225).
(8) Coproporphyrinogen III => Protoporphyrinogen IX. Coproporphyrinogen III + Oxygen <=> Protoporphyrinogen IX + 2 CO2 + 2 H2O (R03220, EC 1.3.3.3). Catalysed by coproporphyrinogen III oxidase: hemF (KQ246_14495). Alternatively: Coproporphyrinogen III + 2 S-Adenosyl-L-methionine <=> Protoporphyrinogen IX + 2 CO2 + 2 L-Methionine + 2 5'-Deoxyadenosine (R06895, EC 1.3.98.3). Catalysed by oxygen-independent coproporphyrinogen III oxidase: hemN (KQ246_16085).
(9) Protoporphyrinogen IX => Protoporphyrin. Protoporphyrinogen IX + 3 Acceptor <=> Protoporphyrin + 3 Reduced acceptor (R12605, EC 1.3.99.-). Catalysed by protoporphyrinogen IX oxidase: KQ246_01195.
(10) Protoporphyrin => Heme. Protoporphyrin + Fe2+ <=> Heme + 2 H+ (R00310, EC 4.98.1.1). Catalysed by protoporphyrin/coproporphyrin ferrochelatase: hemH (KQ246_19555).

[Cobalamin biosynthesis, cobyrinate a,c-diamide => cobalamin (module M00122, partly present)]
(1) Cob(II)yrinate a,c diamide => Adenosyl cobyrinate a,c diamide. 2 ATP + 2 Cob(II)yrinate a,c diamide + [Reduced NADPH---hemoprotein reductase] <=> 2 Triphosphate + 2 Adenosyl cobyrinate a,c diamide + [Oxidized NADPH---hemoprotein reductase] (R12184, EC 2.5.1.17). Catalysed by cob(I)alamin adenosyltransferase: cobO (KQ246_01080).
(2) Adenosyl cobyrinate a,c diamide => Adenosyl cobyrinate hexaamide. Reaction R05225. No gene is listed for this step.
(3) Adenosyl cobyrinate hexaamide => Adenosyl cobinamide. ATP + Adenosyl cobyrinate hexaamide + (R)-1-Aminopropan-2-ol <=> ADP + Orthophosphate + Adenosyl cobinamide (R07302, EC 6.3.1.10). Catalysed by adenosylcobinamide-phosphate synthase: ampE (KQ246_10140).
(4) Adenosyl cobinamide => Adenosyl cobinamide phosphate. Adenosyl cobinamide + ATP <=> Adenosyl cobinamide phosphate + ADP (R05221, EC 2.7.1.156). Catalysed by adenosylcobinamide kinase / adenosylcobinamide-phosphate guanylyltransferase: cobU (KQ246_01070). Alternatively: Adenosyl cobinamide + GTP <=> Adenosyl cobinamide phosphate + GDP (R06558, EC 2.7.1.156). Catalysed by adenosylcobinamide kinase / adenosylcobinamide-phosphate guanylyltransferase: cobU.
  Alternative to steps 3-4: Adenosyl cobyrinate hexaamide => Adenosyl cobinamide phosphate. Adenosyl cobyrinate hexaamide + D-1-Aminopropan-2-ol O-phosphate + ATP <=> Adenosyl cobinamide phosphate + ADP + Orthophosphate (R06529, EC 6.3.1.10). Catalysed by adenosylcobinamide-phosphate synthase: ampE.
(5) Adenosyl cobinamide phosphate => Adenosine-GDP-cobinamide. Adenosyl cobinamide phosphate + GTP <=> Adenosine-GDP-cobinamide + Diphosphate (R05222, EC 2.7.7.62). Catalysed by adenosylcobinamide kinase / adenosylcobinamide-phosphate guanylyltransferase: cobU.
(6) New starting compound: Dimethylbenzimidazole => N1-(5-Phospho-alpha-D-ribosyl)-5,6-dimethylbenzimidazole. Nicotinate D-ribonucleotide + Dimethylbenzimidazole <=> Nicotinate + N1-(5-Phospho-alpha-D-ribosyl)-5,6-dimethylbenzimidazole + H+ (R04148, EC 2.4.2.21). Catalysed by nicotinate-nucleotide--dimethylbenzimidazole phosphoribosyltransferase: cobT (KQ246_01060).
(7) N1-(5-Phospho-alpha-D-ribosyl)-5,6-dimethylbenzimidazole => alpha-Ribazole. N1-(5-Phospho-alpha-D-ribosyl)-5,6-dimethylbenzimidazole + H2O <=> alpha-Ribazole + Orthophosphate (R04594, EC 3.1.3.73). Catalysed by alpha-ribazole phosphatase: KQ246_01045.
(8) Adenosine-GDP-cobinamide + alpha-Ribazole => Cobamide coenzyme. Cobamide coenzyme + GMP <=> Adenosine-GDP-cobinamide + alpha-Ribazole (R05223, EC 2.7.8.26). Catalysed by adenosylcobinamide-GDP ribazoletransferase: KQ246_01065.

[Siroheme biosynthesis, glutamyl-tRNA => siroheme (module M00846, partly present)]
(1) L-Glutamyl-tRNA(Glu) => (S)-4-Amino-5-oxopentanoate. Reaction R04109 (hemA), as in step 2 of module M00121.
(2) (S)-4-Amino-5-oxopentanoate => 5-Aminolevulinate. Reaction R02272. No gene is listed for this step.
(3) 5-Aminolevulinate => Porphobilinogen. Reaction R00036 (hemB), as in step 4 of module M00121.
(4) Porphobilinogen => Hydroxymethylbilane. Reaction R00084 (hemC), as in step 5 of module M00121.
(5) Hydroxymethylbilane => Uroporphyrinogen III. Reaction R03165 (KQ246_14925), as in step 6 of module M00121.
(6) Uroporphyrinogen III => Precorrin 2. 2 S-Adenosyl-L-methionine + Uroporphyrinogen III <=> 2 S-Adenosyl-L-homocysteine + Precorrin 2 (R03194, EC 2.1.1.107). Catalysed by uroporphyrin-III C-methyltransferase / precorrin-2 dehydrogenase / sirohydrochlorin ferrochelatase: cysG (KQ246_15835); uroporphyrinogen III methyltransferase / synthase: KQ246_14925.
(7) Precorrin 2 => Sirohydrochlorin. Precorrin 2 + NAD+ <=> Sirohydrochlorin + NADH + H+ (R03947, EC 1.3.1.76). Catalysed by uroporphyrin-III C-methyltransferase / precorrin-2 dehydrogenase / sirohydrochlorin ferrochelatase: cysG.
(8) Sirohydrochlorin => Siroheme. Siroheme + 2 H+ <=> Fe2+ + Sirohydrochlorin (R02864, EC 4.99.1.4). Catalysed by uroporphyrin-III C-methyltransferase / precorrin-2 dehydrogenase / sirohydrochlorin ferrochelatase: cysG.

[Further reactions]
  Coproporphyrin III => Fe-coproporphyrin III. Fe-coproporphyrin III + 2 H+ <=> Coproporphyrin III + Fe2+ (R11329, EC 4.99.1.9). Catalysed by protoporphyrin/coproporphyrin ferrochelatase: hemH.
  Cob(I)yrinate a,c diamide => Adenosyl cobyrinate a,c diamide. Cob(I)yrinate a,c diamide + ATP <=> Adenosyl cobyrinate a,c diamide + Triphosphate (R05220, EC 2.5.1.17). Catalysed by cob(I)alamin adenosyltransferase: cobO.
  Uroporphyrinogen I => Coproporphyrinogen I. Uroporphyrinogen I <=> Coproporphyrinogen I + 4 CO2 (R04972, EC 4.1.1.37). Catalysed by uroporphyrinogen decarboxylase: hemE.
  Fe2+ => Fe3+. Oxygen + 4 Fe2+ + 4 H+ <=> 4 Fe3+ + 2 H2O (R00078, EC 1.16.3.1). Catalysed by bacterioferritin: bfr (KQ246_18205), bfr (KQ246_18210).
  Heme => Heme O. Heme + H2O + trans,trans-Farnesyl diphosphate <=> Heme O + Diphosphate (R07411, EC 2.5.1.141). Catalysed by heme o synthase: cyoE (KQ246_01345), cyoE (KQ246_13065).
  Heme O => Heme A. Heme O + H2O + 2 Acceptor <=> Heme A + 2 Reduced acceptor (R07412, EC 1.17.99.9). Catalysed by heme a synthase: KQ246_13070.
  Cob(I)alamin => Cobamide coenzyme. ATP + Cob(I)alamin <=> Triphosphate + Cobamide coenzyme (R01492, EC 2.5.1.17). Catalysed by cob(I)alamin adenosyltransferase: cobO.
  Cobinamide => Adenosyl cobinamide. ATP + Cobinamide <=> Triphosphate + Adenosyl cobinamide (R07268, EC 2.5.1.17). Catalysed by cob(I)alamin adenosyltransferase: cobO.
